Sevir.2G214500 targets
Setaria viridis, PlantRegMap

Method: promoter motif matches that lie in conserved elements or pass the FunTFBS conservation filter

Targets with a functional binding site (FunTFBS) (18):
Sevir.1G033100 Sevir.1G085200 Sevir.2G001300 Sevir.2G130400 Sevir.2G250200 Sevir.3G175800 Sevir.3G197000 Sevir.3G239900 Sevir.3G344700 Sevir.4G102600 Sevir.5G108600 Sevir.7G079800 Sevir.7G257800 Sevir.7G293300 Sevir.7G331100 Sevir.8G011000 Sevir.9G075500 Sevir.9G095100

Targets with a motif in a conserved element (49):
Sevir.1G066900, Sevir.1G167600, Sevir.1G179800, Sevir.1G253900, Sevir.1G278000, Sevir.1G289300, Sevir.1G342400, Sevir.1G383500, Sevir.2G350600, Sevir.2G381400, Sevir.3G062400, Sevir.3G111500, Sevir.3G144100, Sevir.3G144200, Sevir.3G190500, Sevir.3G273000, Sevir.3G330800, Sevir.3G426600, Sevir.4G153500, Sevir.4G246700, Sevir.5G001000, Sevir.5G027100, Sevir.5G112600, Sevir.5G125300, Sevir.5G125500,
Sevir.5G135400, Sevir.5G209700, Sevir.5G277200, Sevir.5G282500, Sevir.5G385800, Sevir.5G418000, Sevir.5G440800, Sevir.6G157800, Sevir.7G130400, Sevir.7G308900, Sevir.8G031200, Sevir.8G163500, Sevir.8G164300, Sevir.9G035800, Sevir.9G053200, Sevir.9G242100, Sevir.9G260700, Sevir.9G289900, Sevir.9G318600, Sevir.9G411000, Sevir.9G467100, Sevir.9G475000, Sevir.9G533800, Sevir.9G573800
